Protein homeostasis > ubiquitin-proteasome system > 26S proteasome > 19S regulatory particle > ATPase components > regulatory component RPT4
Vanilla planifolia, MapMan bin assignment (PLAZA 5.0)

Identifier: 19.2.5.2.1.4
Parent bin: Protein homeostasis > ubiquitin-proteasome system > 26S proteasome > 19S regulatory particle > ATPase components

Genes assigned to this bin (1):
- HPP92_019081
